One subsystem of EMBL GEMs Rappaport israeli B08008, a genome-scale metabolic model of Rappaport israeli B08008: 70 reactions and 45 genes.
The model file names no subsystems; reactions are grouped by the subsystem or pathway that their identifiers have in BiGG, VMH, KEGG or MetaCyc, so a group may be only a fragment of its pathway.

1. Acyl-carrier protein synthase, EC 2.7.8.7
   Apoprotein + CoA → Acyl carrier protein + H+ + Adenosine 3',5'-bisphosphate  (cytosol)
   Genes: WP_072281924.1

2. 4-aminobenzoate synthase, EC 4.1.3.38
   4-amino-4-deoxychorismate → 4-Aminobenzoate + H+ + Pyruvate  (cytosol)
   Genes: WP_072281315.1

3. Dihydropteroate synthase, EC 2.5.1.15
   4-Aminobenzoate + 6-hydroxymethyl-dihydropterin pyrophosphate → Dihydropteroate + Diphosphate  (cytosol)
   Genes: WP_072281233.1

4. Dihydrofolate synthase, EC 6.3.2.17
   ATP + Dihydropteroate + L-Glutamate → ADP + 7,8-Dihydrofolate + H+ + Phosphate  (cytosol)

5. Dihydrofolate reductase, EC 1.5.1.3
   7,8-Dihydrofolate + H+ + NADPH ⇌ NADP+ + 5,6,7,8-Tetrahydrofolate  (cytosol)
   Genes: WP_072281798.1

6. S-adenosylmethione:2-demthylmenaquinole methyltransferase (menaquinone 8), EC 2.1.1.163
   2-Demethylmenaquinol 8 + S-Adenosyl-L-methionine → S-Adenosyl-L-homocysteine + H+ + Menaquinol 8  (cytosol)
   Genes: WP_072281070.1

7. 1-Deoxy-D-xylulose kinase, EC 2.7.1
   ATP + 1-deoxy-D-xylulose → ADP + 1-deoxy-D-xylulose 5-phosphate + H+  (cytosol)
   Genes: WP_072281674.1

8. Pyridoxine 5'-phosphate synthase
   1-deoxy-D-xylulose 5-phosphate + NAD+ + O-Phospho-4-hydroxy-L-threonine → CO2 + H+ + 2 H2O + NADH + Pyridoxine 5'-phosphate + Phosphate  (cytosol)

9. Pyridoxine 5'-phosphate oxidase, EC 1.4.3.5
   O2 + Pyridoxine 5'-phosphate → Hydrogen peroxide + Pyridoxal 5'-phosphate  (cytosol)
   Genes: WP_072281470.1

10. D-alanine transaminase
   D-Alanine + Pyridoxal 5'-phosphate → Pyridoxamine 5'-phosphate + Pyruvate  (cytosol)
   Genes: WP_072280910.1

11. Hypothetical enyme, EC 3.1.3.74
   H2O + Pyridoxamine 5'-phosphate → Phosphate + Pyridoxamine  (cytosol)
   Genes: WP_072280897.1

12. Pyridoxamine kinase, EC 2.7.1.35
   ATP + Pyridoxamine → ADP + H+ + Pyridoxamine 5'-phosphate  (cytosol)
   Genes: WP_072280842.1

13. Pyridoxamine 5'-phosphate oxidase, EC 1.4.3.5
   H2O + O2 + Pyridoxamine 5'-phosphate → Hydrogen peroxide + Ammonium + Pyridoxal 5'-phosphate  (cytosol)
   Genes: WP_072281470.1

14. Alanine transaminase
   L-Alanine + Pyridoxal 5'-phosphate → Pyridoxamine 5'-phosphate + Pyruvate  (cytosol)
   Genes: WP_072280910.1

15. Pyridoxal 5-phosphate phosphatase, EC 3.1.3.74
   H2O + Pyridoxal 5'-phosphate → Phosphate + Pyridoxal  (cytosol)
   Genes: WP_072280897.1

16. Pyridoxal kinase, EC 2.7.1.35
   ATP + Pyridoxal → ADP + H+ + Pyridoxal 5'-phosphate  (cytosol)
   Genes: WP_072280842.1

17. Pyridoxine 5-phosphate phosphatase, EC 3.1.3.74
   H2O + Pyridoxine 5'-phosphate → Phosphate + Pyridoxine  (cytosol)
   Genes: WP_072280897.1

18. Pyridoxine kinase, EC 2.7.1.35
   ATP + Pyridoxine → ADP + H+ + Pyridoxine 5'-phosphate  (cytosol)
   Genes: WP_072280842.1

19. Erythrose 4-phosphate dehydrogenase, EC 1.2.1.72
   D-Erythrose 4-phosphate + H2O + NAD+ ⇌ 4-Phospho-D-erythronate + 2 H+ + NADH  (cytosol)
   Genes: WP_072281139.1

20. Erythronate 4-phosphate (4per) dehydrogenase, EC 1.1.1.290
   4-Phospho-D-erythronate + NAD+ ⇌ H+ + NADH + 2-Oxo-3-hydroxy-4-phosphobutanoate  (cytosol)

21. O-Phospho-4-hydroxy-L-threonine:2-oxoglutarate aminotransferase, EC 2.6.1.52
   L-Glutamate + 2-Oxo-3-hydroxy-4-phosphobutanoate ⇌ 2-Oxoglutarate + O-Phospho-4-hydroxy-L-threonine  (cytosol)

22. FAD reductase, EC 1.5.1.45
   FAD + H+ + NADH → FADH2 + NAD+  (cytosol)
   Genes: WP_072282001.1

23. GDP diphosphokinase, EC 2.7.6.5
   ATP + GDP → AMP + H+ + Guanosine 3',5'-bis(diphosphate)  (cytosol)
   Genes: WP_072280861.1 or WP_078055575.1

24. Guanosine-3',5'-bis(diphosphate) 3'-diphosphatase, EC 3.1.7.2
   H2O + Guanosine 3',5'-bis(diphosphate) → GDP + Diphosphate  (cytosol)
   Genes: WP_078055575.1

25. Glutathione oxidoreductase, EC 1.8.1.7
   Oxidized glutathione + H+ + NADPH ⇌ 2 Reduced glutathione + NADP+  (cytosol)
   Genes: WP_072281721.1

26. GTP cyclohydrolase I, EC 3.5.4.16
   GTP + H2O → 2-Amino-4-hydroxy-6-(erythro-1,2,3-trihydroxypropyl)dihydropteridine triphosphate + Formate + H+  (cytosol)

27. Dihydroneopterin triphosphate pyrophosphatase, EC 3.6.1.67
   2-Amino-4-hydroxy-6-(erythro-1,2,3-trihydroxypropyl)dihydropteridine triphosphate + H2O → Dihydroneopterin monophosphate + H+ + Diphosphate  (cytosol)
   Genes: WP_072281225.1 or WP_072281467.1 or WP_078055682.1

28. Dihydroneopterin monophosphate dephosphorylase, EC 3.6.1.-
   Dihydroneopterin monophosphate + H2O → Dihydroneopterin + Phosphate  (cytosol)
   Genes: WP_072281225.1 or WP_078055682.1

29. Dihydroneopterin aldolase reversible, EC 4.1.2.25
   Dihydroneopterin ⇌ 6-hydroxymethyl dihydropterin + Glycolaldehyde  (cytosol)
   Genes: WP_072281968.1

30. 6-hydroxymethyl-dihydropterin pyrophosphokinase, EC 2.7.6.3
   6-hydroxymethyl dihydropterin + ATP → 6-hydroxymethyl-dihydropterin pyrophosphate + AMP + H+  (cytosol)
   Genes: WP_072281712.1

31. GTP diphosphokinase, EC 2.7.6.5
   ATP + GTP → AMP + Guanosine 3'-diphosphate 5'-triphosphate + H+  (cytosol)
   Genes: WP_072280861.1

32. Guanosine 3'-diphosphate 5'-triphosphate 3'-diphosphatase, EC 3.1.7.2
   Guanosine 3'-diphosphate 5'-triphosphate + H2O → GTP + Diphosphate  (cytosol)
   Genes: WP_078055575.1

33. Guanosine-5'-triphosphate,3'-diphosphate diphosphatase, EC 3.6.1.40
   Guanosine 3'-diphosphate 5'-triphosphate + H2O → H+ + Phosphate + Guanosine 3',5'-bis(diphosphate)  (cytosol)
   Genes: WP_072280984.1

34. Hydroxyethylthiazole kinase, EC 2.7.1.50
   4-Methyl-5-(2-hydroxyethyl)-thiazole + ATP → 4-Methyl-5-(2-phosphoethyl)-thiazole + ADP + H+  (cytosol)
   Genes: WP_072281451.1

35. Thiamine-phosphate diphosphorylase, EC 2.5.1.3
   2-Methyl-4-amino-5-hydroxymethylpyrimidine diphosphate + 4-Methyl-5-(2-phosphoethyl)-thiazole + H+ → Diphosphate + Thiamin monophosphate  (cytosol)
   Genes: WP_072281453.1

36. Thiamine-phosphate kinase, EC 2.7.4.16
   ATP + Thiamin monophosphate → ADP + Thiamine diphosphate  (cytosol)

37. Hydroxymethylpyrimidine kinase (ATP), EC 2.7.1.49
   4-Amino-5-hydroxymethyl-2-methylpyrimidine + ATP → 4-Amino-2-methyl-5-phosphomethylpyrimidine + ADP + H+  (cytosol)
   Genes: WP_072280842.1 or WP_072281452.1

38. Phosphomethylpyrimidine kinase, EC 2.7.4.7
   4-Amino-2-methyl-5-phosphomethylpyrimidine + ATP → 2-Methyl-4-amino-5-hydroxymethylpyrimidine diphosphate + ADP  (cytosol)
   Genes: WP_072281452.1

39. Isopentenyl-diphosphate D-isomerase, EC 5.3.3.2
   Isopentenyl diphosphate ⇌ Dimethylallyl diphosphate  (cytosol)
   Genes: WP_072281664.1

40. Dimethylallyltranstransferase, EC 2.5.1.1
   Dimethylallyl diphosphate + Isopentenyl diphosphate → Geranyl diphosphate + Diphosphate  (cytosol)
   Genes: WP_072281186.1

41. Geranyltranstransferase, EC 2.5.1.10
   Geranyl diphosphate + Isopentenyl diphosphate → Farnesyl diphosphate + Diphosphate  (cytosol)
   Genes: WP_072281186.1

42. Octaprenyl pyrophosphate synthase, EC 2.5.1.90
   Farnesyl diphosphate + 5 Isopentenyl diphosphate → All-trans-Octaprenyl diphosphate + 5 Diphosphate  (cytosol)
   Genes: WP_072281980.1

43. 1,4-dihydroxy-2-naphthoate octaprenyltransferase
   1,4-Dihydroxy-2-naphthoate + All-trans-Octaprenyl diphosphate → 2-Demethylmenaquinone 8 + CO2 + H+ + Diphosphate  (cytosol)

44. S-adenosylmethione:2-demethylmenaquinone methyltransferase
   2-Demethylmenaquinone 8 + S-Adenosyl-L-methionine → S-Adenosyl-L-homocysteine + H+ + Menaquinone 8  (cytosol)
   Genes: WP_072281070.1

45. Undecaprenyl diphosphate synthase, EC 2.5.1, 2.5.1.31, 2.5.1.
   Farnesyl diphosphate + 8 Isopentenyl diphosphate → 8 Diphosphate + Undecaprenyl diphosphate  (cytosol)
   Genes: WP_072282045.1

46. NAD diphosphatase, EC 3.6.1.9
   H2O + NAD+ → AMP + 2 H+ + NMN  (cytosol)
   Genes: WP_072281295.1

47. Nicotinamide-nucleotide adenylyltransferase, EC 2.7.7.18
   ATP + H+ + NMN → NAD+ + Diphosphate  (cytosol)
   Genes: WP_072280867.1

48. NAD kinase, EC 2.7.1.23
   ATP + NAD+ → ADP + H+ + NADP+  (cytosol)
   Genes: WP_072280970.1

49. NAD nucleosidase, EC 3.5.1.-
   H2O + NAD+ → ADPribose + H+ + Nicotinamide  (cytosol)

50. NAD synthase (nh3), EC 6.3.1.5
   ATP + Deamino-NAD+ + Ammonium → AMP + H+ + NAD+ + Diphosphate  (cytosol)
   Genes: WP_072282102.1

51. Naphthoate synthase, EC 4.1.3.36
   O-Succinylbenzoyl-CoA → CoA + 1,4-Dihydroxy-2-naphthoate  (cytosol)

52. Pantetheine-phosphate adenylyltransferase, EC 2.7.7.3
   ATP + H+ + Pantetheine 4'-phosphate → Dephospho-CoA + Diphosphate  (cytosol)
   Genes: WP_078055508.1

53. Dephospho-CoA kinase, EC 2.7.1.24
   ATP + Dephospho-CoA → ADP + CoA + H+  (cytosol)
   Genes: WP_072281263.1

54. Riboflavin kinase, EC 2.7.1.26
   ATP + Riboflavin → ADP + FMN + H+  (cytosol)
   Genes: WP_072280945.1

55. FMN adenylyltransferase, EC 2.7.7.2
   ATP + FMN + H+ → FAD + Diphosphate  (cytosol)
   Genes: WP_072280945.1

56. FMN reductase, EC 1.5.1.42
   FMN + H+ + NADH → Reduced FMN + NAD+  (cytosol)
   Genes: WP_072281340.1

57. Ribosylnicotinamide kinase, EC 2.7.1.22
   ATP + N Ribosylnicotinamide C11H15N2O5 → ADP + H+ + NMN  (cytosol)

58. 5'-deoxyadenosine nuclosidase
   5'-Deoxyadenosine + H2O → 5'-deoxyribose + Adenine  (cytosol)
   Genes: WP_072282141.1

59. Coproporphyrinogen oxidase (O2 required), EC 1.3.3.3
   Coproporphyrinogen III + 2 H+ + O2 → 2 CO2 + 2 H2O + Protoporphyrinogen IX  (cytosol)
   Genes: WP_072280888.1

60. Protoporphyrinogen oxidase (aerobic), EC 1.3.3.4
   1.5 O2 + Protoporphyrinogen IX → 3 H2O + Protoporphyrin  (cytosol)
   Genes: WP_072280882.1 or WP_072281214.1

61. Ferrochelatase, EC 4.99.1.1
   Fe2+ + Protoporphyrin → 2 H+ + Protoheme  (cytosol)

62. Protoporphyrinogen oxidase (anaerobic), EC 1.3.3.4
   3 Fumarate + Protoporphyrinogen IX → Protoporphyrin + 3 Succinate  (cytosol)
   Genes: WP_072280882.1

63. Oxygen Independent coproporphyrinogen-III oxidase, EC 1.3.99.22
   2 S-Adenosyl-L-methionine + Coproporphyrinogen III → 2 CO2 + 2 5'-Deoxyadenosine + 2 L-Methionine + Protoporphyrinogen IX  (cytosol)
   Genes: WP_072280898.1 or WP_072281734.1

64. Glutamate-1-semialdehyde aminotransferase, EC 5.4.3.8
   L-Glutamate 1-semialdehyde ⇌ 5-Amino-4-oxopentanoate  (cytosol)

65. Porphobilinogen synthase, EC 4.2.1.24
   2 5-Amino-4-oxopentanoate → H+ + 2 H2O + Porphobilinogen  (cytosol)
   Genes: WP_072281424.1

66. Hydroxymethylbilane synthase, EC 4.3.1.8
   H2O + 4 Porphobilinogen → Hydroxymethylbilane + 4 Ammonium  (cytosol)
   Genes: WP_072282074.1

67. Uroporphyrinogen-III synthase, EC 4.2.1.75
   Hydroxymethylbilane → H2O + Uroporphyrinogen III  (cytosol)

68. Uroporphyrinogen decarboxylase (uroporphyrinogen III), EC 4.1.1.37
   4 H+ + Uroporphyrinogen III → 4 CO2 + Coproporphyrinogen III  (cytosol)

69. Glutamyl-tRNA reductase, EC 1.2.1.70
   L-Glutamyl-tRNA(Glu) + H+ + NADPH → L-Glutamate 1-semialdehyde + NADP+ + TRNA (Glu)  (cytosol)

70. Glutamyl-tRNA synthetase, EC 6.1.1.24
   ATP + L-Glutamate + TRNA (Glu) → AMP + L-Glutamyl-tRNA(Glu) + Diphosphate  (cytosol)
   Genes: WP_072282093.1

Genes: WP_072282141.1, WP_072281924.1, WP_072281315.1, WP_072280910.1, WP_072281070.1, WP_072280888.1, WP_072280898.1, WP_072281734.1, WP_072281798.1, WP_072281968.1, WP_072281233.1, WP_072281186.1, WP_072281225.1, WP_078055682.1, WP_072281467.1, WP_072281263.1, WP_072281674.1, WP_072281139.1, WP_072282001.1, WP_072280945.1, WP_072281340.1, WP_072280861.1, WP_078055575.1, WP_072282093.1, WP_072281721.1, WP_072280984.1, WP_072281451.1, WP_072282074.1, WP_072280842.1, WP_072281452.1, WP_072281712.1, WP_072280897.1, WP_072281664.1, WP_072281295.1, WP_072280970.1, WP_072282102.1, WP_072280867.1, WP_072281980.1, WP_072281470.1, WP_072281424.1, WP_072280882.1, WP_072281214.1, WP_078055508.1, WP_072281453.1, WP_072282045.1

Subsystem: Cofactor and Prosthetic Group Biosynthesis